Tricarboxylic acid cycle in Gopherus agassizii

Class: Carbohydrate metabolism. Proteins placed by automatic annotation (unreviewed entries).

Sub-pathway: isocitrate from oxaloacetate
Step 1 of 2: citrate synthase (unknown stereospecificity) (EC 2.3.3.16); citrate (Si)-synthase (EC 2.3.3.1). Genes: ENSGAGG00000007860.1 (A0A452H648)
  oxaloacetate + acetyl-CoA + H2O = citrate + CoA + H(+) [RHEA:16845]
Step 2 of 2: aconitate hydratase (EC 4.2.1.3). Genes: ENSGAGG00000017500.1 (A0A452I8E0)
  citrate = D-threo-isocitrate [RHEA:10336]

Sub-pathway: succinate from succinyl-CoA (ligase route)
Step 1 of 1: succinate--CoA ligase (ADP-forming) (EC 6.2.1.5). Genes: SUCLA2 (A0A452GKB5)
  succinate + ATP + CoA = succinyl-CoA + ADP + phosphate [RHEA:17661]
Step 1 of 1: succinate--CoA ligase (ADP-forming) (EC 6.2.1.5); succinate--CoA ligase (GDP-forming) (EC 6.2.1.4). Genes: SUCLG1 (A0A452H0D1)
  succinate + ATP + CoA = succinyl-CoA + ADP + phosphate [RHEA:17661]
  GTP + succinate + CoA = succinyl-CoA + GDP + phosphate [RHEA:22120]
Step 1 of 1: succinate--CoA ligase (GDP-forming) (EC 6.2.1.4). Genes: ENSGAGG00000004847.1 (A0A452GVD1)
  GTP + succinate + CoA = succinyl-CoA + GDP + phosphate [RHEA:22120]

Sub-pathway: fumarate from succinate (eukaryal route)
Step 1 of 1: succinate dehydrogenase (EC 1.3.5.1). Genes: ENSGAGG00000004944.1 (A0A452GVS0)
  a quinone + succinate = fumarate + a quinol [RHEA:40523]
  (R)-malate + a quinone = enol-oxaloacetate + a quinol [RHEA:79827]
  (S)-malate + a quinone = enol-oxaloacetate + a quinol [RHEA:79831]
Step 1 of 1: succinate dehydrogenase (EC 1.3.5.1). Genes: ENSGAGG00000000122.1 (A0A452GF32)
  a quinone + succinate = fumarate + a quinol [RHEA:40523]
  (R)-malate + a quinone = enol-oxaloacetate + a quinol [RHEA:79827]
  (S)-malate + a quinone = enol-oxaloacetate + a quinol [RHEA:79831]
  a ubiquinone + succinate = a ubiquinol + fumarate [RHEA:13713]

Sub-pathway: (S)-malate from fumarate
Step 1 of 1: fumarate hydratase (EC 4.2.1.2). Genes: ENSGAGG00000000172.1 (A0A452GG65)
  (S)-malate = fumarate + H2O [RHEA:12460]
